A KEGG organism pathway
Organism: Aeromicrobium erythreum (Prokaryotes > Bacteria > Actinomycetota > Aeromicrobium)
The steps and any description are KEGG's general ones. This genome's genes are matched to them by orthology.

Reactions:
  5-Aminopentanoate <=> 5-Oxopentanoate. 5-Aminopentanoate + 2-Oxoglutarate <=> 5-Oxopentanoate + L-Glutamate (R02274, EC 2.6.1.48). Catalysed by 4-aminobutyrate aminotransferase / (S)-3-amino-2-methylpropionate transaminase / 5-aminovalerate transaminase: AERYTH_03430.
  5-Oxopentanoate <=> Glutarate. 5-Oxopentanoate + NAD+ + H2O <=> Glutarate + NADH + H+ (R02401, EC 1.2.1.20). Catalysed by succinate-semialdehyde dehydrogenase / glutarate-semialdehyde dehydrogenase: gabD2 (AERYTH_02480), AERYTH_03420, AERYTH_03470, AERYTH_17030.
  Crotonoyl-CoA => (S)-3-Hydroxybutanoyl-CoA. (S)-3-Hydroxybutanoyl-CoA <=> Crotonoyl-CoA + H2O (R03026, EC 4.2.1.17). Catalysed by enoyl-CoA hydratase: AERYTH_00690, AERYTH_06860; 3-hydroxyacyl-CoA dehydrogenase / enoyl-CoA hydratase / 3-hydroxybutyryl-CoA epimerase: AERYTH_16690.
  (S)-3-Hydroxybutanoyl-CoA <=> Acetoacetyl-CoA. (S)-3-Hydroxybutanoyl-CoA + NAD+ <=> Acetoacetyl-CoA + NADH + H+ (R01975, EC 1.1.1.35). Catalysed by 3-hydroxyacyl-CoA dehydrogenase / enoyl-CoA hydratase / 3-hydroxybutyryl-CoA epimerase: AERYTH_16690.
  Acetoacetyl-CoA => Acetyl-CoA. 2 Acetyl-CoA <=> CoA + Acetoacetyl-CoA (R00238, EC 2.3.1.9). Catalysed by acetyl-CoA C-acetyltransferase: AERYTH_16695, AERYTH_02005, AERYTH_04320, AERYTH_06820, AERYTH_09525.
  L-2-Aminoadipate 6-semialdehyde <=> L-2-Aminoadipate (R13037). Catalysed by L-aminoadipate-semialdehyde dehydrogenase: AERYTH_11480.
  Enzyme N6-(dihydrolipoyl)lysine => Enzyme N6-(lipoyl)lysine. Enzyme N6-(dihydrolipoyl)lysine + NAD+ <=> Enzyme N6-(lipoyl)lysine + NADH + H+ (R07618, EC 1.8.1.4). Catalysed by dihydrolipoyl dehydrogenase: AERYTH_10830.
  4-Trimethylammoniobutanal => 4-Trimethylammoniobutanoate. 4-Trimethylammoniobutanal + NAD+ + H2O <=> 4-Trimethylammoniobutanoate + NADH + H+ (R03283, EC 1.2.1.3). Catalysed by aldehyde dehydrogenase (NAD+): AERYTH_04115.

The pathway described above: Lysine degradation - Aeromicrobium erythreum
KEGG pathway aer00310
Class: Metabolism > Amino acid metabolism
